Glutathione metabolism in Streptomyces coelicolor A3(2)

Class: Sulfur metabolism. Proteins placed by automatic annotation (unreviewed entries).

Member: glutathione gamma-glutamate hydrolase (EC 3.4.19.13); gamma-glutamyltransferase (EC 2.3.2.2). Genes: SCO6407 (O69935)
  glutathione + H2O = L-cysteinylglycine + L-glutamate [RHEA:28807]
  an N-terminal (5-L-glutamyl)-[peptide] + an alpha-amino acid = 5-L-glutamyl amino acid + an N-terminal L-alpha-aminoacyl-[peptide] [RHEA:23904]
  an S-substituted glutathione + H2O = an S-substituted L-cysteinylglycine + L-glutamate [RHEA:59468]
